Secondary metabolism > terpenoids > cycloartenol biosynthesis
Micromonas commoda, MapMan bin assignment (PLAZA 5.0)

Identifier: 9.1.5
Parent bin: Secondary metabolism > terpenoids
Child terms with annotated genes: Secondary metabolism > terpenoids > cycloartenol biosynthesis > squalene synthase (1); Secondary metabolism > terpenoids > cycloartenol biosynthesis > squalene epoxidase (1)

Secondary metabolism > terpenoids > cycloartenol biosynthesis > squalene synthase (1):
MCO07G150

Secondary metabolism > terpenoids > cycloartenol biosynthesis > squalene epoxidase (1):
MCO14G030
